EMBL GEMs Luteimonas huabeiensis HB2: Fatty acid activation
Organism: Luteimonas huabeiensis HB2
3 reactions and 2 genes.
The model file names no subsystems; reactions are grouped by the subsystem or pathway that their identifiers have in BiGG, VMH, KEGG or MetaCyc, so a group may be only a fragment of its pathway.

- ATP + Coenzyme A + Hexadecanoate (n-C16:0) -> AMP + Palmitoyl-CoA (n-C16:0CoA) + Diphosphate in the cytosol. Fatty acid  CoA ligase  hexadecanoate (EC 6.2.1.3), encoded by WP_024888968.1 or WP_024890575.1.
- ATP + Coenzyme A + Hexadecenoate (n-C16:1) -> AMP + Hexadecenoyl-CoA (n-C16:1CoA) + Diphosphate in the cytosol. Fatty acid  CoA ligase  hexadecenoate, encoded by WP_024888968.1 or WP_024890575.1.
- ATP + Coenzyme A + Octadecenoate (n-C18:1) -> AMP + Octadecenoyl-CoA (n-C18:1CoA) + Diphosphate in the cytosol. Fatty acid  CoA ligase  octadecenoate, encoded by WP_024888968.1 or WP_024890575.1.

Genes: WP_024888968.1, WP_024890575.1